Organism: Brucella gallinifaecis. Proteins placed by automatic annotation (unreviewed entries).

Sub-pathway: thiamine phosphate from 4-amino-2-methyl-5-diphosphomethylpyrimidine and 4-methyl-5-(2-phosphoethyl)-thiazole
Step 1 of 1: thiamine phosphate synthase (EC 2.5.1.3). Genes: FHY56_09745 (A0A502BP49)
  2-(2-carboxy-4-methylthiazol-5-yl)ethyl phosphate + 4-amino-2-methyl-5-(diphosphooxymethyl)pyrimidine + 2 H(+) = thiamine phosphate + CO2 + diphosphate [RHEA:47848]
  4-methyl-5-(2-phosphooxyethyl)-thiazole + 4-amino-2-methyl-5-(diphosphooxymethyl)pyrimidine + H(+) = thiamine phosphate + diphosphate [RHEA:22328]
  2-[(2R,5Z)-2-carboxy-4-methylthiazol-5(2H)-ylidene]ethyl phosphate + 4-amino-2-methyl-5-(diphosphooxymethyl)pyrimidine + 2 H(+) = thiamine phosphate + CO2 + diphosphate [RHEA:47844]

Not placed at a step:
Member: D-amino-acid oxidase (EC 1.4.3.3). Genes: thiO (FHY56_09760, A0A502BM27)
  a D-alpha-amino acid + O2 + H2O = a 2-oxocarboxylate + H2O2 + NH4(+) [RHEA:21816]
Member: thiazole synthase (EC 2.8.1.10). Genes: thiG (FHY56_09750, A0A502BNU8)
  [ThiS sulfur-carrier protein]-C-terminal-Gly-aminoethanethioate + 2-iminoacetate + 1-deoxy-D-xylulose 5-phosphate = [ThiS sulfur-carrier protein]-C-terminal Gly-Gly + 2-[(2R,5Z)-2-carboxy-4-methylthiazol-5(2H)-ylidene]ethyl phosphate + 2 H2O + H(+) [RHEA:26297]
Member: aminopyrimidine aminohydrolase (EC 3.5.99.2). Genes: tenA (FHY56_09735, A0A502BNY7)
  4-amino-5-aminomethyl-2-methylpyrimidine + H2O = 4-amino-5-hydroxymethyl-2-methylpyrimidine + NH4(+) [RHEA:31799]
  thiamine + H2O = 5-(2-hydroxyethyl)-4-methylthiazole + 4-amino-5-hydroxymethyl-2-methylpyrimidine + H(+) [RHEA:17509]
Other members. Genes: thiD (FHY56_09765, A0A502BPC0)

Pathway: thiamine diphosphate biosynthesis (cofactor biosynthesis) in Brucella gallinifaecis.
